Isopentenyl diphosphate biosynthesis via mevalonate pathway in Pygoscelis adeliae

Class: Isoprenoid biosynthesis. Proteins placed by automatic annotation (unreviewed entries).

Sub-pathway: isopentenyl diphosphate from (R)-mevalonate
Step 1 of 3: mevalonate kinase (EC 2.7.1.36). Genes: AS28_06322 (A0A093NCC8)
  (R)-mevalonate + ATP = (R)-5-phosphomevalonate + ADP + H(+) [RHEA:17065]
